EMBL GEMs Acidimicrobium ferrooxidans DSM 10331: Histidine metabolism
Organism: Acidimicrobium ferrooxidans DSM 10331
17 reactions and 14 genes.
The model file names no subsystems; reactions are grouped by the subsystem or pathway that their identifiers have in BiGG, VMH, KEGG or MetaCyc, so a group may be only a fragment of its pathway.

reaction | equation | compartment | EC | gene rule | PMID
ALLTAHr: Allantoate amidinohydrolase  reversible | Allantoate + H2O <-> (-)-Ureidoglycolate + Urea | cytosol | 3.5.3.4 | WP_015798819.1 | -
PRPPS: Phosphoribosylpyrophosphate synthetase | ATP + Alpha-D-Ribose 5-phosphate <-> AMP + H+ + 5-Phospho-alpha-D-ribose 1-diphosphate | cytosol | 2.7.6.1 | WP_015798998.1 | -
ATPPRT: ATP phosphoribosyltransferase | ATP + 5-Phospho-alpha-D-ribose 1-diphosphate -> Diphosphate + 1-(5-Phosphoribosyl)-ATP | cytosol | 2.4.2.17 | WP_015799076.1 | -
PRATPP: Phosphoribosyl-ATP pyrophosphatase | H2O + 1-(5-Phosphoribosyl)-ATP -> H+ + Diphosphate + 1-(5-Phosphoribosyl)-AMP | cytosol | 3.6.1.31 | WP_015798523.1 | -
PRAMPC: Phosphoribosyl-AMP cyclohydrolase | H2O + 1-(5-Phosphoribosyl)-AMP -> 1-(5-Phosphoribosyl)-5-[(5-phosphoribosylamino)methylideneamino]imidazole-4-carboxamide | cytosol | 3.5.4.19 | WP_015798523.1 | -
PRMICI: 1-(5-phosphoribosyl)-5-[(5-phosphoribosylamino)methylideneamino)imidazole-4-carboxamide isomerase | 1-(5-Phosphoribosyl)-5-[(5-phosphoribosylamino)methylideneamino]imidazole-4-carboxamide <-> 5-[(5-phospho-1-deoxyribulos-1-ylamino)methylideneamino]-1-(5-phosphoribosyl)imidazole-4-carboxamide | cytosol | 5.3.1.16 | WP_083769293.1 | -
IG3PS: Imidazole-glycerol-3-phosphate synthase | L-Glutamine + 5-[(5-phospho-1-deoxyribulos-1-ylamino)methylideneamino]-1-(5-phosphoribosyl)imidazole-4-carboxamide -> 5-Amino-1-(5-Phospho-D-ribosyl)imidazole-4-carboxamide + D-erythro-1-(Imidazol-4-yl)glycerol 3-phosphate + L-Glutamate + H+ | cytosol | 4.1.3.- | WP_015798525.1 or (WP_015798525.1 and WP_015798527.1) | -
IGPDH: Imidazoleglycerol-phosphate dehydratase | D-erythro-1-(Imidazol-4-yl)glycerol 3-phosphate -> H2O + 3-(Imidazol-4-yl)-2-oxopropyl phosphate | cytosol | 4.2.1.19 | WP_015798528.1 | -
HSTPT: Histidinol-phosphate transaminase | L-Glutamate + 3-(Imidazol-4-yl)-2-oxopropyl phosphate -> 2-Oxoglutarate + L-Histidinol phosphate | cytosol | 2.6.1.9 | WP_015798529.1 | -
HISTP: Histidinol-phosphatase | H2O + L-Histidinol phosphate -> L-Histidinol + Phosphate | cytosol | 3.1.3.15 | WP_015798528.1 | -
HISTD: Histidinol dehydrogenase | H2O + L-Histidinol + 2 NAD+ -> 3 H+ + L-Histidine + 2 NADH | cytosol | 1.1.1.23 | WP_015798530.1 | -
HISDr: Histidase r | L-Histidine -> Ammonium + Urocanate | cytosol | 4.3.1.3 | WP_083769243.1 | -
URCN: Urocanase | H2O + Urocanate -> 4-Imidazolone-5-propanoate | cytosol | 4.2.1.49 | WP_015798821.1 | -
IZPN: Imidazolonepropionase | H2O + 4-Imidazolone-5-propanoate -> H+ + N-Formimidoyl-L-glutamate | cytosol | 3.5.2.7 | WP_015798822.1 | -
FGLU: Formimidoylglutamase | H+ + H2O + N-Formimidoyl-L-glutamate -> L-Glutamate + Formamide | cytosol | 3.5.3.8 | - | -
FORGLUIH | 2 H+ + H2O + N-Formimidoyl-L-glutamate -> Ammonia + N-Formyl-L-glutamate | cytosol | 3.5.3.13 | WP_015798820.1 | -
NFORGLUAH: N-Formyl-L-glutamate amidohydrolase | H2O + N-Formyl-L-glutamate -> Formate + L-Glutamate + 2 H+ | cytosol | 3.5.1.68 | - | -